Pathway: Citrate cycle (TCA cycle) - Chloracidobacterium validum
KEGG pathway cvl00020
Organism: Chloracidobacterium validum (Prokaryotes > Bacteria > Acidobacteriota > Chloracidobacterium)
Projected from a reference pathway through KEGG orthologs, so not all of it need apply to this organism.
Class: Metabolism > Carbohydrate metabolism

## Citrate cycle (TCA cycle, Krebs cycle) (module M00009, complete in this genome)
1) Acetyl-CoA + Oxaloacetate <=> Citrate. Citrate + CoA <=> Acetyl-CoA + H2O + Oxaloacetate (R00351, EC 2.3.3.5). Catalysed by 2-methylcitrate synthase: J8C06_00530.
2) Citrate <=> Isocitrate. Citrate <=> cis-Aconitate + H2O (R01325, EC 4.2.1.3). Catalysed by aconitate hydratase A / 2-methylisocitrate dehydratase: acnA (J8C06_12450). Then: Isocitrate <=> cis-Aconitate + H2O (R01900, EC 4.2.1.3). Catalysed by aconitate hydratase A / 2-methylisocitrate dehydratase: acnA. Alternatively: Citrate <=> Isocitrate (R01324, EC 4.2.1.3). Catalysed by aconitate hydratase A / 2-methylisocitrate dehydratase: acnA.
3) Isocitrate => 2-Oxoglutarate. Isocitrate + NADP+ <=> Oxalosuccinate + NADPH + H+ (R01899, EC 1.1.1.42). Catalysed by isocitrate dehydrogenase: J8C06_02295. Then: Oxalosuccinate <=> 2-Oxoglutarate + CO2 (R00268, EC 1.1.1.42). Catalysed by isocitrate dehydrogenase: J8C06_02295. Alternatively: Isocitrate + NADP+ <=> 2-Oxoglutarate + CO2 + NADPH + H+ (R00267, EC 1.1.1.42). Catalysed by isocitrate dehydrogenase: J8C06_02295. Alternatively: Isocitrate + NAD+ <=> 2-Oxoglutarate + CO2 + NADH + H+ (R00709, EC 1.1.1.41). Catalysed by isocitrate dehydrogenase (NAD+): J8C06_12340.
4) 2-Oxoglutarate + Enzyme N6-(lipoyl)lysine => [Dihydrolipoyllysine-residue succinyltransferase] S-succinyldihydrolipoyllysine. Reaction R00621 then R03316 or R01700. No gene is listed for this step.
5) [Dihydrolipoyllysine-residue succinyltransferase] S-succinyldihydrolipoyllysine <=> Succinyl-CoA + Enzyme N6-(dihydrolipoyl)lysine. Reaction R02570. No gene is listed for this step.
6) Enzyme N6-(dihydrolipoyl)lysine <=> Enzyme N6-(lipoyl)lysine. Enzyme N6-(dihydrolipoyl)lysine + NAD+ <=> Enzyme N6-(lipoyl)lysine + NADH + H+ (R07618, EC 1.8.1.4). Catalysed by dihydrolipoyl dehydrogenase: lpdA (J8C06_11010).
Alternative to steps 4-5: 2-Oxoglutarate <=> Succinyl-CoA. 2 Reduced ferredoxin + Succinyl-CoA + CO2 + 2 H+ <=> 2 Oxidized ferredoxin + 2-Oxoglutarate + CoA (R01197, EC 1.2.7.11, 1.2.7.3). Catalysed by 2-oxoglutarate/2-oxoacid ferredoxin oxidoreductase subunit alpha: J8C06_13660; 2-oxoglutarate/2-oxoacid ferredoxin oxidoreductase subunit beta: J8C06_13655.
7) Succinyl-CoA <=> Succinate. ATP + Succinate + CoA <=> ADP + Orthophosphate + Succinyl-CoA (R00405, EC 6.2.1.5). Catalysed by succinyl-CoA synthetase alpha subunit: J8C06_05135, sucD (J8C06_08930); succinyl-CoA synthetase beta subunit: sucC (J8C06_07230).
8) Succinate <=> Fumarate. Quinone + Succinate <=> Hydroquinone + Fumarate (R02164, EC 1.3.5.1). Catalysed by succinate dehydrogenase flavoprotein subunit: sdhA (J8C06_09475); succinate dehydrogenase iron-sulfur subunit: sdhB (J8C06_09485); succinate dehydrogenase cytochrome b subunit: J8C06_09470.
9) Fumarate <=> (S)-Malate. (S)-Malate <=> Fumarate + H2O (R01082, EC 4.2.1.2). Catalysed by fumarate hydratase, class II: J8C06_09035.
10) (S)-Malate <=> Oxaloacetate. (S)-Malate + NAD+ <=> Oxaloacetate + NADH + H+ (R00342, EC 1.1.1.37). Catalysed by malate dehydrogenase: mdh (J8C06_11225).

## Pyruvate oxidation, pyruvate => acetyl-CoA (module M00307, complete in this genome)
1) Pyruvate + Thiamin diphosphate => 2-(alpha-Hydroxyethyl)thiamine diphosphate. Pyruvate + Thiamin diphosphate <=> 2-(alpha-Hydroxyethyl)thiamine diphosphate + CO2 (R00014, EC 1.2.4.1). Catalysed by pyruvate dehydrogenase E1 component: aceE (J8C06_05065).
2) 2-(alpha-Hydroxyethyl)thiamine diphosphate + Enzyme N6-(lipoyl)lysine <=> [Dihydrolipoyllysine-residue acetyltransferase] S-acetyldihydrolipoyllysine + Thiamin diphosphate (R03270, EC 1.2.4.1). Catalysed by pyruvate dehydrogenase E1 component: aceE.
3) [Dihydrolipoyllysine-residue acetyltransferase] S-acetyldihydrolipoyllysine <=> Acetyl-CoA + Enzyme N6-(dihydrolipoyl)lysine. Acetyl-CoA + Enzyme N6-(dihydrolipoyl)lysine <=> CoA + [Dihydrolipoyllysine-residue acetyltransferase] S-acetyldihydrolipoyllysine (R02569, EC 2.3.1.12). Catalysed by pyruvate dehydrogenase E2 component (dihydrolipoyllysine-residue acetyltransferase): sucB (J8C06_07590).
Alternative to steps 1-3: Pyruvate => Acetyl-CoA. Pyruvate + CoA + NAD+ <=> Acetyl-CoA + CO2 + NADH + H+ (R00209, EC 1.2.1.104). Catalysed by pyruvate dehydrogenase E1 component: aceE; dihydrolipoyl dehydrogenase: lpdA; pyruvate dehydrogenase E2 component (dihydrolipoyllysine-residue acetyltransferase): sucB. Alternatively: 2 Reduced ferredoxin + Acetyl-CoA + CO2 + 2 H+ <=> 2 Oxidized ferredoxin + Pyruvate + CoA (R01196, EC 1.2.7.11). Catalysed by 2-oxoglutarate/2-oxoacid ferredoxin oxidoreductase subunit alpha: J8C06_13660; 2-oxoglutarate/2-oxoacid ferredoxin oxidoreductase subunit beta: J8C06_13655.
4) Enzyme N6-(dihydrolipoyl)lysine <=> Enzyme N6-(lipoyl)lysine. Reaction R07618 (lpdA), as in step 6 of module M00009.

## Further reactions
Oxaloacetate => Phosphoenolpyruvate. GTP + Oxaloacetate <=> GDP + Phosphoenolpyruvate + CO2 (R00431, EC 4.1.1.32). Catalysed by phosphoenolpyruvate carboxykinase (GTP): J8C06_06305.
Oxaloacetate => Phosphoenolpyruvate. ITP + Oxaloacetate <=> IDP + Phosphoenolpyruvate + CO2 (R00726, EC 4.1.1.32). Catalysed by phosphoenolpyruvate carboxykinase (GTP): J8C06_06305.

## Modules complete in this genome
Citrate cycle, first carbon oxidation, oxaloacetate => 2-oxoglutarate (M00010)
Citrate cycle, second carbon oxidation, 2-oxoglutarate => oxaloacetate (M00011)
Gluconeogenesis, oxaloacetate => fructose-6P (M00003)
Citrate cycle (TCA cycle, Krebs cycle) (M00009)
Pyruvate oxidation, pyruvate => acetyl-CoA (M00307)
